Thiamine diphosphate biosynthesis in Planococcus versutus

Class: Cofactor biosynthesis. Proteins placed by automatic annotation (unreviewed entries).

Sub-pathway: 4-methyl-5-(2-phosphoethyl)-thiazole from 5-(2-hydroxyethyl)-4-methylthiazole
Step 1 of 1: hydroxyethylthiazole kinase (EC 2.7.1.50). Genes: thiM (I858_009245, A0A1B1S1W0)
  5-(2-hydroxyethyl)-4-methylthiazole + ATP = 4-methyl-5-(2-phosphooxyethyl)-thiazole + ADP + H(+) [RHEA:24212]

Sub-pathway: thiamine phosphate from 4-amino-2-methyl-5-diphosphomethylpyrimidine and 4-methyl-5-(2-phosphoethyl)-thiazole
Step 1 of 1: thiamine phosphate synthase (EC 2.5.1.3). Genes: thiE (I858_009255, A0A1B1S1V8)
  4-methyl-5-(2-phosphooxyethyl)-thiazole + 4-amino-2-methyl-5-(diphosphooxymethyl)pyrimidine + H(+) = thiamine phosphate + diphosphate [RHEA:22328]
  2-(2-carboxy-4-methylthiazol-5-yl)ethyl phosphate + 4-amino-2-methyl-5-(diphosphooxymethyl)pyrimidine + 2 H(+) = thiamine phosphate + CO2 + diphosphate [RHEA:47848]
  2-[(2R,5Z)-2-carboxy-4-methylthiazol-5(2H)-ylidene]ethyl phosphate + 4-amino-2-methyl-5-(diphosphooxymethyl)pyrimidine + 2 H(+) = thiamine phosphate + CO2 + diphosphate [RHEA:47844]

Not placed at a step:
Member: tRNA uracil 4-sulfurtransferase (EC 2.8.1.4). Genes: thiI (I858_001475, A0A1B1RXU3)
  [ThiI sulfur-carrier protein]-S-sulfanyl-L-cysteine + a uridine in tRNA + 2 reduced [2Fe-2S]-[ferredoxin] + ATP + H(+) = [ThiI sulfur-carrier protein]-L-cysteine + a 4-thiouridine in tRNA + 2 oxidized [2Fe-2S]-[ferredoxin] + AMP + diphosphate [RHEA:24176]
  [ThiS sulfur-carrier protein]-C-terminal Gly-Gly-AMP + S-sulfanyl-L-cysteinyl-[cysteine desulfurase] + AH2 = [ThiS sulfur-carrier protein]-C-terminal-Gly-aminoethanethioate + L-cysteinyl-[cysteine desulfurase] + A + AMP + 2 H(+) [RHEA:43340]
Member: aminopyrimidine aminohydrolase (EC 3.5.99.2). Genes: I858_009240 (A0A1B1S1V7)
  4-amino-5-aminomethyl-2-methylpyrimidine + H2O = 4-amino-5-hydroxymethyl-2-methylpyrimidine + NH4(+) [RHEA:31799]
  thiamine + H2O = 5-(2-hydroxyethyl)-4-methylthiazole + 4-amino-5-hydroxymethyl-2-methylpyrimidine + H(+) [RHEA:17509]
